Pathway: C5-Branched dibasic acid metabolism - Pseudazoarcus pumilus
KEGG pathway atw00660
Organism: Pseudazoarcus pumilus (Prokaryotes > Bacteria > Betaproteobacteria > Pseudazoarcus)
Derived from the reference map by orthology, which does not show that the pathway is active here.
Class: Metabolism > Carbohydrate metabolism

## Isoleucine biosynthesis, pyruvate => 2-oxobutanoate (module M00535, partly present)
(1) Pyruvate => (R)-2-Methylmalate. Reaction R07399. No gene is listed for this step.
(2) (R)-2-Methylmalate <=> 2-Methylmaleate. (R)-2-Methylmalate <=> 2-Methylmaleate + H2O (R03896, EC 4.2.1.35). Catalysed by 3-isopropylmalate/(R)-2-methylmalate dehydratase large subunit: leuC (C0099_07155); 3-isopropylmalate/(R)-2-methylmalate dehydratase small subunit: leuD (C0099_07165).
(3) 2-Methylmaleate <=> D-erythro-3-Methylmalate. 2-Methylmaleate + H2O <=> D-erythro-3-Methylmalate (R03898, EC 4.2.1.35). Catalysed by 3-isopropylmalate/(R)-2-methylmalate dehydratase large subunit: leuC; 3-isopropylmalate/(R)-2-methylmalate dehydratase small subunit: leuD.
(4) D-erythro-3-Methylmalate <=> 2-Oxobutanoate. 2-Oxobutanoate + CO2 + NADH + H+ <=> D-erythro-3-Methylmalate + NAD+ (R00994, EC 1.1.1.85). Catalysed by 3-isopropylmalate dehydrogenase: leuB (C0099_07170).

## Further reactions
* Pyruvate => (S)-2-Acetolactate. (S)-2-Acetolactate + CO2 <=> 2 Pyruvate (R00226, EC 2.2.1.6). Catalysed by acetolactate synthase I/II/III large subunit: ilvB (C0099_05475), C0099_09845; acetolactate synthase I/III small subunit: C0099_05470.
* Itaconate <=> Itaconyl-CoA. ATP + Itaconate + CoA <=> ADP + Orthophosphate + Itaconyl-CoA (R02404, EC 6.2.1.5). Catalysed by succinyl-CoA synthetase alpha subunit: C0099_06085; succinyl-CoA synthetase beta subunit: C0099_06080.
